(S)-3-hydroxy-3-methylglutaryl-CoA degradation in Aquicella lusitana

Class: Metabolic intermediate metabolism. Proteins placed by automatic annotation (unreviewed entries).

Sub-pathway: acetoacetate from (S)-3-hydroxy-3-methylglutaryl-CoA
Step 1 of 1: hydroxymethylglutaryl-CoA lyase (EC 4.1.3.4). Genes: C8D86_11011 (A0A370GJ92)
  (3S)-3-hydroxy-3-methylglutaryl-CoA = acetoacetate + acetyl-CoA [RHEA:24404]
